Citric Acid Cycle in Sneathiella glossodoripedis JCM 23214
Subsystem of EMBL GEMs Sneathiella glossodoripedis JCM 23214, a genome-scale metabolic model of Sneathiella glossodoripedis JCM 23214. It holds 8 reactions and 8 genes.
The model file names no subsystems; reactions are grouped by the subsystem or pathway that their identifiers have in BiGG, VMH, KEGG or MetaCyc, so a group may be only a fragment of its pathway.

1. Aconitase (half-reaction B, Isocitrate hydro-lyase) (ACONTb), EC 4.2.1.3
   Cis-Aconitate + H2O <=> Isocitrate  (cytosol)

2. Isocitrate dehydrogenase (NADP) (ICDHyr), EC 1.1.1.42
   Isocitrate + NADP+ <=> 2-Oxoglutarate + CO2 + NADPH  (cytosol)
   Genes: WP_025899160.1

3. Oxoglutarate dehydrogenase (dihydrolipoamide S-succinyltransferase) (AKGDb), EC 2.3.1.61
   CoA + S Succinyldihydrolipoamide => Succinyl-CoA + Dihydrolipoamide  (cytosol)
   Genes: WP_025896900.1

4. Succinyl-CoA synthetase (ADP-forming) (SUCOAS), EC 6.2.1.5
   ATP + CoA + Succinate <=> ADP + Phosphate + Succinyl-CoA  (cytosol)
   Genes: WP_025896902.1 and WP_025896903.1

5. Fumarase (FUM), EC 4.2.1.2
   Fumarate + H2O <=> L-Malate  (cytosol)
   Genes: WP_025897097.1 or WP_025898278.1

6. Malate dehydrogenase (MDH), EC 1.1.1.37
   L-Malate + NAD+ <=> H+ + NADH + Oxaloacetate  (cytosol)
   Genes: WP_025896904.1

7. Citrate synthase (CS), EC 2.3.3.3
   Acetyl-CoA + H2O + Oxaloacetate => Citrate + CoA + H+  (cytosol)
   Genes: WP_025898993.1

8. ATP-Citrate lyase (ACITL), EC 4.1.3.6
   ATP + Citrate + CoA => Acetyl-CoA + ADP + Oxaloacetate + Phosphate  (cytosol)